Organism: Hydrogenibacillus schlegelii. Proteins placed by automatic annotation (unreviewed entries).

Sub-pathway: spermidine from putrescine
Step 1 of 1: spermidine synthase (EC 2.5.1.16). Genes: speE (SA87_07575, A0A132MH61)
  S-adenosyl 3-(methylsulfanyl)propylamine + putrescine = S-methyl-5'-thioadenosine + spermidine + H(+) [RHEA:12721]

Pathway: spermidine biosynthesis (amine and polyamine biosynthesis) in Hydrogenibacillus schlegelii.
